Organism: Dorcoceras hygrometricum
Source: PlantRegMap
Method: promoter motif matches that lie in conserved elements or pass the FunTFBS conservation filter

Targets with a functional binding site (FunTFBS) (754):
F511_20793, F511_05199, F511_27646, F511_07775, F511_23213, F511_11692, F511_30929, F511_28273, F511_05445, F511_27011, F511_13673, F511_06209, F511_10191, F511_28651, F511_28697, F511_35178, F511_02844, F511_11320, F511_29414, F511_23233, F511_22734, F511_36980, F511_06620, F511_03755, F511_03025,
F511_34832, F511_34195, F511_22785, F511_06790, F511_01136, F511_11297, F511_36436, F511_01276, F511_03079, F511_29423, F511_15377, F511_23089, F511_33290, F511_22545, F511_36104, F511_29498, F511_33546, F511_08605, F511_39335, F511_15839, F511_33533, F511_20022, F511_27524, F511_37636, F511_10644,
F511_40032, F511_11999, F511_03077, F511_23037, F511_29530, F511_08876, F511_33062, F511_21916, F511_39569, F511_33461, F511_31870, F511_39678, F511_14988, F511_27434, F511_24688, F511_07742, F511_21655, F511_16779, F511_30809, F511_42747, F511_03547, F511_00781, F511_00840, F511_03119, F511_00866,
F511_20155, F511_22102, F511_27884, F511_21803, F511_29110, F511_21160, F511_38247, F511_24988, F511_18258, F511_06525, F511_01422, F511_18205, F511_05694, F511_00360, F511_12303, F511_40374, F511_12056, F511_39963, F511_15966, F511_24638, F511_18270, F511_25502, F511_21561, F511_37038, F511_00082,
F511_23899, F511_27594, F511_31062, F511_10800, F511_03768, F511_02677, F511_14312, F511_24741, F511_05234, F511_38018, F511_15054, F511_36341, F511_25081, F511_20928, F511_34612, F511_21880, F511_07032, F511_23940, F511_33080, F511_36197, F511_28091, F511_01077, F511_18381, F511_30177, F511_03417,
F511_11945, F511_14791, F511_09619, F511_00901, F511_36805, F511_13192, F511_26351, F511_28171, F511_42648, F511_32679, F511_21466, F511_03095, F511_39949, F511_05149, F511_30574, F511_14365, F511_39306, F511_22550, F511_12131, F511_38844, F511_41774, F511_33650, F511_01404, F511_21885, F511_31754,
F511_09595, F511_03258, F511_14641, F511_31410, F511_13212, F511_28584, F511_27921, F511_06066, F511_17268, F511_41874, F511_15466, F511_02759, F511_07378, F511_17800, F511_41592, F511_24837, F511_15967, F511_06741, F511_20565, F511_05353, F511_10593, F511_39341, F511_12020, F511_32156, F511_00874,
F511_27391, F511_15060, F511_18197, F511_37389, F511_38305, F511_36492, F511_37429, F511_35327, F511_08752, F511_00222, F511_00466, F511_06234, F511_16248, F511_16573, F511_02949, F511_14030, F511_04296, F511_38268, F511_07366, F511_09233, F511_29164, F511_19266, F511_01639, F511_10674, F511_41688,
F511_36365, F511_12952, F511_29523, F511_11951, F511_39344, F511_21988, F511_42314, F511_07649, F511_15262, F511_28548, F511_00843, F511_11413, F511_37099, F511_11369, F511_02750, F511_00464, F511_23204, F511_15474, F511_30732, F511_04333, F511_37383, F511_18685, F511_35031, F511_13797, F511_08497,
F511_15112, F511_03043, F511_25019, F511_09976, F511_31540, F511_25945, F511_22944, F511_22054, F511_02393, F511_03033, F511_16272, F511_39481, F511_21092, F511_16291, F511_01655, F511_42176, F511_01577, F511_15073, F511_30726, F511_03120, F511_08200, F511_30263, F511_11842, F511_35552, F511_39056,
F511_35424, F511_27364, F511_36961, F511_14211, F511_33412, F511_07861, F511_33437, F511_28777, F511_37373, F511_13214, F511_30766, F511_36896, F511_19050, F511_06794, F511_26137, F511_19270, F511_38213, F511_37843, F511_10957, F511_11489, F511_12931, F511_05708, F511_35768, F511_07042, F511_08599,
F511_25378, F511_05707, F511_29398, F511_18298, F511_05215, F511_36143, F511_01232, F511_01299, F511_26407, F511_21495, F511_06153, F511_35686, F511_14703, F511_38210, F511_08470, F511_04067, F511_08008, F511_17194, F511_11633, F511_11603, F511_42283, F511_29545, F511_38662, F511_17135, F511_31632,
F511_05810, F511_15657, F511_35298, F511_03689, F511_37355, F511_29224, F511_13105, F511_34710, F511_00752, F511_15851, F511_10436, F511_23418, F511_18740, F511_12989, F511_35137, F511_24063, F511_25836, F511_31150, F511_40239, F511_39937, F511_39417, F511_29170, F511_28879, F511_26272, F511_34699,
F511_20011, F511_10885, F511_34647, F511_35613, F511_06468, F511_35620, F511_39597, F511_29227, F511_10313, F511_25797, F511_15063, F511_20999, F511_06338, F511_12501, F511_00788, F511_37420, F511_38015, F511_07170, F511_18361, F511_26430, F511_30595, F511_20041, F511_19295, F511_17627, F511_02226,
F511_23057, F511_14938, F511_18246, F511_06832, F511_08867, F511_41626, F511_07465, F511_34739, F511_22527, F511_31945, F511_39993, F511_10129, F511_13675, F511_12186, F511_31326, F511_01092, F511_14369, F511_09578, F511_15308, F511_05241, F511_12503, F511_14918, F511_15235, F511_06119, F511_10446,
F511_17621, F511_13567, F511_22838, F511_02441, F511_10529, F511_10533, F511_40418, F511_03081, F511_00381, F511_05732, F511_32890, F511_10013, F511_26908, F511_40724, F511_00829, F511_11970, F511_08039, F511_05488, F511_06824, F511_28962, F511_01164, F511_39987, F511_09320, F511_26179, F511_04876,
F511_30023, F511_34330, F511_10831, F511_34082, F511_41191, F511_29429, F511_02665, F511_34094, F511_14084, F511_19055, F511_02906, F511_31814, F511_12105, F511_40360, F511_03891, F511_06710, F511_01055, F511_28333, F511_39947, F511_03139, F511_38828, F511_33286, F511_11567, F511_24000, F511_02259,
F511_14459, F511_07363, F511_00114, F511_24818, F511_01297, F511_10862, F511_15382, F511_02079, F511_02991, F511_13571, F511_04226, F511_26450, F511_01539, F511_38492, F511_05191, F511_13227, F511_00278, F511_31631, F511_38179, F511_10250, F511_05146, F511_10007, F511_25568, F511_18109, F511_28471,
F511_29606, F511_15042, F511_22555, F511_33617, F511_16785, F511_13273, F511_09695, F511_23421, F511_38591, F511_41264, F511_02701, F511_12043, F511_26597, F511_31268, F511_11037, F511_02988, F511_03698, F511_07677, F511_17109, F511_42092, F511_41823, F511_39198, F511_22413, F511_28348, F511_12987,
F511_05127, F511_09855, F511_19370, F511_11693, F511_10645, F511_03715, F511_37785, F511_20032, F511_21567, F511_13232, F511_31530, F511_07675, F511_23573, F511_01143, F511_06849, F511_19141, F511_21647, F511_11367, F511_04910, F511_23808, F511_36756, F511_01541, F511_10561, F511_38083, F511_12253,
F511_24574, F511_16543, F511_31284, F511_02285, F511_34134, F511_38992, F511_19073, F511_11383, F511_33622, F511_24669, F511_21524, F511_07409, F511_30443, F511_18956, F511_32682, F511_31763, F511_09577, F511_40715, F511_37944, F511_12392, F511_24607, F511_35197, F511_15891, F511_19235, F511_38432,
F511_06434, F511_21228, F511_25250, F511_39383, F511_02586, F511_27644, F511_13621, F511_06789, F511_33364, F511_17101, F511_33464, F511_08340, F511_10427, F511_07746, F511_13205, F511_28958, F511_42723, F511_31104, F511_40063, F511_14649, F511_09163, F511_38331, F511_29472, F511_39333, F511_03310,
F511_39351, F511_32455, F511_42513, F511_41360, F511_33920, F511_25034, F511_37346, F511_03532, F511_39348, F511_01134, F511_26661, F511_11806, F511_11291, F511_35725, F511_22343, F511_15300, F511_41512, F511_12221, F511_27630, F511_32117, F511_03032, F511_27471, F511_13488, F511_38069, F511_13149,
F511_29611, F511_26525, F511_31846, F511_10407, F511_12761, F511_08418, F511_17220, F511_22853, F511_14438, F511_32056, F511_01590, F511_02566, F511_35728, F511_06732, F511_19375, F511_19154, F511_06123, F511_18471, F511_30070, F511_02074, F511_35044, F511_15914, F511_04747, F511_32063, F511_37158,
F511_03623, F511_12327, F511_34179, F511_19907, F511_05737, F511_42081, F511_03754, F511_15347, F511_33640, F511_01881, F511_27338, F511_13871, F511_23047, F511_40315, F511_20978, F511_33113, F511_26758, F511_27948, F511_29967, F511_05238, F511_16182, F511_16083, F511_02610, F511_30854, F511_21926,
F511_39924, F511_34172, F511_27026, F511_14081, F511_38496, F511_41838, F511_20968, F511_15856, F511_23373, F511_11856, F511_24346, F511_42445, F511_31967, F511_17064, F511_22235, F511_14573, F511_02431, F511_20831, F511_16147, F511_05966, F511_09949, F511_08370, F511_25935, F511_42685, F511_28956,
F511_12223, F511_07638, F511_34770, F511_20621, F511_21496, F511_10368, F511_25246, F511_02532, F511_28749, F511_01549, F511_40000, F511_30487, F511_39150, F511_00021, F511_42381, F511_12726, F511_04406, F511_05503, F511_12650, F511_05046, F511_36582, F511_22673, F511_06871, F511_29459, F511_15479,
F511_10706, F511_12734, F511_00362, F511_42185, F511_25298, F511_32975, F511_15363, F511_39914, F511_24742, F511_13348, F511_00649, F511_24121, F511_05569, F511_08804, F511_03022, F511_27127, F511_06141, F511_40574, F511_10232, F511_34384, F511_00304, F511_04513, F511_06398, F511_28039, F511_19155,
F511_12712, F511_14607, F511_21671, F511_12089, F511_27675, F511_29191, F511_17439, F511_12851, F511_32768, F511_01103, F511_30930, F511_39657, F511_02735, F511_13629, F511_40577, F511_20509, F511_01066, F511_34327, F511_25952, F511_32155, F511_31192, F511_20398, F511_10239, F511_17139, F511_01860,
F511_15845, F511_30673, F511_19396, F511_42050, F511_09787, F511_07460, F511_17989, F511_38425, F511_02513, F511_26325, F511_06750, F511_18550, F511_37990, F511_38694, F511_14379, F511_30563, F511_28148, F511_02151, F511_37917, F511_41091, F511_23367, F511_29963, F511_34075, F511_35051, F511_11340,
F511_19202, F511_23292, F511_40388, F511_37501

Targets with a motif in a conserved element (1259):
F511_09381 F511_13666 F511_00375 F511_18156 F511_18918 F511_34583 F511_01455 F511_02911 F511_17097 F511_04021 F511_07071 F511_24095 F511_22597 F511_29717 F511_03262 F511_28463 F511_07707 F511_22809 F511_01273 F511_07581 F511_20321 F511_09620 F511_36027 F511_10964 F511_14248
F511_06424 F511_36741 F511_17758 F511_40503 F511_30064 F511_06019 F511_33958 F511_34578 F511_19623 F511_01583 F511_09943 F511_39291 F511_32461 F511_26177 F511_03124 F511_02643 F511_12814 F511_40164 F511_23060 F511_36911 F511_39304 F511_23540 F511_08094 F511_28570 F511_18648
F511_22972 F511_37417 F511_37867 F511_40719 F511_05656 F511_14780 F511_01347 F511_23046 F511_32318 F511_30608 F511_06724 F511_26441 F511_24740 F511_28888 F511_33847 F511_15183 F511_02783 F511_40053 F511_39305 F511_30988 F511_42830 F511_13668 F511_06888 F511_10057 F511_18382
F511_04930 F511_13540 F511_17315 F511_11621 F511_13447 F511_36336 F511_37167 F511_12208 F511_10799 F511_02379 F511_07217 F511_30357 F511_17872 F511_32959 F511_41173 F511_05406 F511_06086 F511_10317 F511_29494 F511_14673 F511_18152 F511_03658 F511_16325 F511_40671 F511_13024
F511_30240 F511_19876 F511_26987 F511_25049 F511_03613 F511_10131 F511_11443 F511_38730 F511_06319 F511_01060 F511_06175 F511_07528 F511_00677 F511_13233 F511_28478 F511_03259 F511_34648 F511_13335 F511_02778 F511_42136 F511_04029 F511_03249 F511_30106 F511_20875 F511_11535
F511_40720 F511_20336 F511_08201 F511_03298 F511_18737 F511_14254 F511_30146 F511_11878 F511_33909 F511_23884 F511_41528 F511_32139 F511_32543 F511_34175 F511_39759 F511_35788 F511_28696 F511_27757 F511_09069 F511_28415 F511_30779 F511_00505 F511_03416 F511_07736 F511_00316
F511_24543 F511_21909 F511_27760 F511_12976 F511_03322 F511_30018 F511_36495 F511_18482 F511_18365 F511_02238 F511_00711 F511_30355 F511_34193 F511_29036 F511_21979 F511_12060 F511_35318 F511_30243 F511_32073 F511_23963 F511_26990 F511_00244 F511_19056 F511_37433 F511_06336
F511_01944 F511_34820 F511_29751 F511_00565 F511_00511 F511_23157 F511_28481 F511_28365 F511_34340 F511_17810 F511_07611 F511_06273 F511_30600 F511_07312 F511_32003 F511_39641 F511_14457 F511_15658 F511_14187 F511_02739 F511_05797 F511_14930 F511_23048 F511_15305 F511_27978
F511_00332 F511_00783 F511_03222 F511_01008 F511_08292 F511_35213 F511_31320 F511_02426 F511_12291 F511_27516 F511_30416 F511_13487 F511_20310 F511_04302 F511_06495 F511_09283 F511_07740 F511_22164 F511_13980 F511_10231 F511_08179 F511_04505 F511_16214 F511_18780 F511_11058
F511_32904 F511_36213 F511_09694 F511_32185 F511_17048 F511_04208 F511_08420 F511_31906 F511_37644 F511_06965 F511_16346 F511_25900 F511_29976 F511_25377 F511_04402 F511_15832 F511_07696 F511_35787 F511_02305 F511_17423 F511_08018 F511_34838 F511_30216 F511_06575 F511_30908
F511_19247 F511_12258 F511_06184 F511_09357 F511_10328 F511_25773 F511_39475 F511_18903 F511_17622 F511_11792 F511_13044 F511_14034 F511_22346 F511_16656 F511_22131 F511_27225 F511_31805 F511_00877 F511_40967 F511_37461 F511_35840 F511_24281 F511_25243 F511_15980 F511_19826
F511_11281 F511_29856 F511_07596 F511_03337 F511_17374 F511_14849 F511_15345 F511_20808 F511_32392 F511_31201 F511_12202 F511_16910 F511_20081 F511_03053 F511_15180 F511_17795 F511_34269 F511_28968 F511_09038 F511_13501 F511_18207 F511_20807 F511_21559 F511_00153 F511_38790
F511_01622 F511_40496 F511_27402 F511_31564 F511_32987 F511_27329 F511_22175 F511_36897 F511_36507 F511_11190 F511_04782 F511_34402 F511_06029 F511_42494 F511_11727 F511_26114 F511_31949 F511_06545 F511_35115 F511_37750 F511_13609 F511_38232 F511_32705 F511_33100 F511_07231
F511_23174 F511_16050 F511_26768 F511_11137 F511_14032 F511_01259 F511_16460 F511_06661 F511_35110 F511_41256 F511_41361 F511_24601 F511_04735 F511_02367 F511_00176 F511_17817 F511_17514 F511_05023 F511_42402 F511_11114 F511_25689 F511_15450 F511_02753 F511_42667 F511_02445
F511_09745 F511_24996 F511_26290 F511_41400 F511_11242 F511_34749 F511_17682 F511_05233 F511_41282 F511_01759 F511_27589 F511_30896 F511_02054 F511_20559 F511_13554 F511_04265 F511_11525 F511_35403 F511_24524 F511_26981 F511_27799 F511_04001 F511_10600 F511_05882 F511_06320
F511_30969 F511_03088 F511_09614 F511_11200 F511_19977 F511_00646 F511_15558 F511_16124 F511_23239 F511_42606 F511_39854 F511_11337 F511_12440 F511_39808 F511_38300 F511_32698 F511_01445 F511_28432 F511_11009 F511_13194 F511_03521 F511_13400 F511_28259 F511_16966 F511_05974
F511_05383 F511_25395 F511_03990 F511_32683 F511_11738 F511_22758 F511_09572 F511_36673 F511_28336 F511_06099 F511_42584 F511_09583 F511_15312 F511_35383 F511_11998 F511_11992 F511_21139 F511_16572 F511_09287 F511_02550 F511_14063 F511_25118 F511_00355 F511_28173 F511_29867
F511_13642 F511_40822 F511_14742 F511_19229 F511_20609 F511_14019 F511_32582 F511_23668 F511_16702 F511_38402 F511_40814 F511_09378 F511_42341 F511_28806 F511_22722 F511_23718 F511_17633 F511_12191 F511_02800 F511_10828 F511_13997 F511_40034 F511_20702 F511_34290 F511_29907
F511_17082 F511_11862 F511_00561 F511_23464 F511_16020 F511_04062 F511_15688 F511_03000 F511_08147 F511_21644 F511_38028 F511_03661 F511_20766 F511_16654 F511_31719 F511_32973 F511_04661 F511_03633 F511_12103 F511_14640 F511_42159 F511_16013 F511_10512 F511_13238 F511_40909
F511_37623 F511_28862 F511_18948 F511_02916 F511_06281 F511_06587 F511_16940 F511_15733 F511_39737 F511_06847 F511_03673 F511_40435 F511_06497 F511_08364 F511_00454 F511_20617 F511_28775 F511_29681 F511_08054 F511_40873 F511_02597 F511_04200 F511_09172 F511_14527 F511_04064
F511_05354 F511_28889 F511_30159 F511_32730 F511_30791 F511_02085 F511_35531 F511_39744 F511_22347 F511_12159 F511_35291 F511_00487 F511_33808 F511_09858 F511_27767 F511_08537 F511_03154 F511_34444 F511_20184 F511_09934 F511_21200 F511_27297 F511_36317 F511_09402 F511_22272
F511_11167 F511_02806 F511_12233 F511_16795 F511_06879 F511_04715 F511_08970 F511_02196 F511_38457 F511_09746 F511_34763 F511_05164 F511_10906 F511_13686 F511_22692 F511_14806 F511_39900 F511_21102 F511_13638 F511_12502 F511_28713 F511_32864 F511_07750 F511_20341 F511_20152
F511_32775 F511_34563 F511_02628 F511_21005 F511_21675 F511_11040 F511_32877 F511_21103 F511_29287 F511_08829 F511_08835 F511_26063 F511_24649 F511_28346 F511_33801 F511_26218 F511_11701 F511_39119 F511_21492 F511_12210 F511_21106 F511_14555 F511_24836 F511_26436 F511_33427
F511_23664 F511_27137 F511_06030 F511_37602 F511_08170 F511_01780 F511_08217 F511_06759 F511_41571 F511_40703 F511_04623 F511_05232 F511_13254 F511_36650 F511_29427 F511_01470 F511_01586 F511_20001 F511_39688 F511_38473 F511_12506 F511_03054 F511_02864 F511_31004 F511_27732
F511_00376 F511_20313 F511_04937 F511_03314 F511_15898 F511_30982 F511_27564 F511_12507 F511_11301 F511_05545 F511_12245 F511_01365 F511_03333 F511_10174 F511_20657 F511_11794 F511_12409 F511_38587 F511_34706 F511_36838 F511_34076 F511_40231 F511_34358 F511_12414 F511_00353
F511_08659 F511_39275 F511_23636 F511_17823 F511_23936 F511_04787 F511_37581 F511_21600 F511_08523 F511_42951 F511_11174 F511_08209 F511_01495 F511_08271 F511_13131 F511_31371 F511_42677 F511_12376 F511_10830 F511_05158 F511_23143 F511_29638 F511_38522 F511_13496 F511_40871
F511_38218 F511_14130 F511_32025 F511_11694 F511_28614 F511_29091 F511_21787 F511_30623 F511_11030 F511_21691 F511_26763 F511_15697 F511_19062 F511_09444 F511_38516 F511_01799 F511_01221 F511_03664 F511_34931 F511_34211 F511_39525 F511_14443 F511_19114 F511_34323 F511_26099
F511_31709 F511_39029 F511_30083 F511_20789 F511_38372 F511_03240 F511_08413 F511_14833 F511_26844 F511_18969 F511_22837 F511_39783 F511_11877 F511_07620 F511_35485 F511_18167 F511_25039 F511_03141 F511_09567 F511_17979 F511_26435 F511_24796 F511_31492 F511_09696 F511_00412
F511_20130 F511_27545 F511_28563 F511_20681 F511_26658 F511_19290 F511_23336 F511_03091 F511_13973 F511_08337 F511_15399 F511_19438 F511_01673 F511_16225 F511_21767 F511_14715 F511_19428 F511_11165 F511_09195 F511_16701 F511_35923 F511_31202 F511_07098 F511_31645 F511_15651
F511_09362 F511_01351 F511_10953 F511_12063 F511_00504 F511_24944 F511_23796 F511_29071 F511_14844 F511_30428 F511_31544 F511_09811 F511_03828 F511_26601 F511_04792 F511_34344 F511_01974 F511_13547 F511_26558 F511_08679 F511_00230 F511_10357 F511_16066 F511_09633 F511_38680
F511_17159 F511_36023 F511_37977 F511_03244 F511_00582 F511_03906 F511_04371 F511_29285 F511_13427 F511_41026 F511_18145 F511_37656 F511_01526 F511_29716 F511_23355 F511_04713 F511_00033 F511_27552 F511_41330 F511_20839 F511_29387 F511_10770 F511_01258 F511_05226 F511_06314
F511_41738 F511_29068 F511_02700 F511_41818 F511_15177 F511_24657 F511_42748 F511_23033 F511_18828 F511_05379 F511_01115 F511_16357 F511_14819 F511_18060 F511_20104 F511_14586 F511_06254 F511_21571 F511_10428 F511_24690 F511_31723 F511_02266 F511_06305 F511_41240 F511_31947
F511_33347 F511_02816 F511_39843 F511_20730 F511_33035 F511_18658 F511_10774 F511_03691 F511_39196 F511_02650 F511_26286 F511_06421 F511_02815 F511_34677 F511_05036 F511_17486 F511_23536 F511_03622 F511_17293 F511_02308 F511_37349 F511_15167 F511_29397 F511_05074 F511_06623
F511_12274 F511_07612 F511_22048 F511_14047 F511_34737 F511_08405 F511_11325 F511_01472 F511_20176 F511_11740 F511_13072 F511_00255 F511_41647 F511_37861 F511_20425 F511_37034 F511_33660 F511_28642 F511_05560 F511_05092 F511_20349 F511_38726 F511_25262 F511_02243 F511_38561
F511_22314 F511_23166 F511_04871 F511_33992 F511_26535 F511_28742 F511_14990 F511_17530 F511_08798 F511_01777 F511_25989 F511_30451 F511_21836 F511_05973 F511_10305 F511_38623 F511_27875 F511_16796 F511_22687 F511_30425 F511_13472 F511_22040 F511_29190 F511_16085 F511_04640
F511_16210 F511_23258 F511_17624 F511_10792 F511_09710 F511_27947 F511_26625 F511_00390 F511_32530 F511_35673 F511_24770 F511_29286 F511_04756 F511_25583 F511_01317 F511_41577 F511_14117 F511_34841 F511_42223 F511_31460 F511_09343 F511_09089 F511_00384 F511_24144 F511_10208
F511_23512 F511_05661 F511_14109 F511_01432 F511_16687 F511_28600 F511_07452 F511_41601 F511_34498 F511_14437 F511_26868 F511_19258 F511_41500 F511_01357 F511_27389 F511_30587 F511_29385 F511_01873 F511_02296 F511_17579 F511_19353 F511_05096 F511_41629 F511_09901 F511_20084
F511_11600 F511_05975 F511_01140 F511_05407 F511_06058 F511_34880 F511_21110 F511_27779 F511_13799 F511_20759 F511_06860 F511_29365 F511_35658 F511_10012 F511_00720 F511_29510 F511_16173 F511_08914 F511_17796 F511_12155 F511_16604 F511_34443 F511_06786 F511_24852 F511_32576
F511_17328 F511_24744 F511_01325 F511_27273 F511_13471 F511_30447 F511_07156 F511_13077 F511_32184 F511_28788 F511_02529 F511_30389 F511_03347 F511_28908 F511_04927 F511_04776 F511_14382 F511_30166 F511_18265 F511_04045 F511_35047 F511_11050 F511_15246 F511_27529 F511_00772
F511_02932 F511_10640 F511_24940 F511_20372 F511_01866 F511_02599 F511_05249 F511_28095 F511_00553 F511_29370 F511_29687 F511_08346 F511_01481 F511_37740 F511_35696 F511_06097 F511_03895 F511_25519 F511_24007 F511_29660 F511_22619 F511_38867 F511_09085 F511_03055 F511_17952
F511_05744 F511_22007 F511_08208 F511_18602 F511_15448 F511_40565 F511_04911 F511_15302 F511_17118 F511_31721 F511_29195 F511_08554 F511_22392 F511_18437 F511_35897 F511_23713 F511_40148 F511_10488 F511_14185 F511_22743 F511_02899 F511_12008 F511_28976 F511_12954 F511_30086
F511_25873 F511_02376 F511_25154 F511_16436 F511_00994 F511_21686 F511_13264 F511_23358 F511_10676 F511_25053 F511_16260 F511_16885 F511_18225 F511_22068 F511_40365 F511_12278 F511_09592 F511_06529 F511_07348 F511_38993 F511_28163 F511_42342 F511_14279 F511_35928 F511_40234
F511_21673 F511_32791 F511_06958 F511_03121 F511_17501 F511_06875 F511_19567 F511_37747 F511_37572 F511_36342 F511_34644 F511_26427 F511_05340 F511_32984 F511_40893 F511_04464 F511_36333 F511_34784 F511_03208 F511_20244 F511_04386 F511_39552 F511_08806 F511_11111 F511_28193
F511_39866 F511_37305 F511_25851 F511_23070 F511_16926 F511_23043 F511_37822 F511_06761 F511_41324 F511_09461 F511_41987 F511_14790 F511_23541 F511_05500 F511_26219 F511_04828 F511_31495 F511_05157 F511_04783 F511_05362 F511_29481 F511_07519 F511_35629 F511_05967 F511_09306
F511_35399 F511_11025 F511_29613 F511_05576 F511_17275 F511_10789 F511_30057 F511_28308 F511_22289 F511_24016 F511_05623 F511_29064 F511_20910 F511_26773 F511_03595 F511_41370 F511_34804 F511_26088 F511_27954 F511_01978 F511_31711 F511_35592 F511_03351 F511_06663 F511_38103
F511_10055 F511_20870 F511_03567 F511_29038 F511_37112 F511_12582 F511_28250 F511_31392 F511_26664 F511_13460 F511_18178 F511_07184 F511_01249 F511_06262 F511_06415 F511_07476 F511_16249 F511_10518 F511_25105 F511_33387 F511_23640 F511_31172 F511_07475 F511_07338 F511_25158
F511_01927 F511_38875 F511_31382 F511_01319 F511_01414 F511_34645 F511_11858 F511_08334 F511_00393 F511_01349 F511_03296 F511_42630 F511_03801 F511_27360 F511_33222 F511_26091 F511_24731 F511_39551 F511_24710 F511_00442 F511_14170 F511_04398 F511_13082 F511_26930 F511_07927
F511_09140 F511_37975 F511_02850 F511_11399 F511_16441 F511_01464 F511_07968 F511_31730 F511_10473 F511_13727 F511_04303 F511_22350 F511_42424 F511_20177 F511_41499 F511_01078 F511_25858 F511_19243 F511_17493 F511_23707 F511_24859 F511_10629 F511_12216 F511_41982 F511_18114
F511_30736 F511_29710 F511_36036 F511_06158 F511_17502 F511_01951 F511_18201 F511_01578 F511_25598 F511_37154 F511_34692 F511_18363 F511_04512 F511_12162 F511_34292 F511_01551 F511_36246 F511_40316 F511_35151 F511_08398 F511_34324 F511_33322 F511_09944 F511_33656 F511_00245
F511_30880 F511_04946 F511_00104 F511_40605 F511_35785 F511_19338 F511_35600 F511_06045 F511_05773 F511_07891 F511_07345 F511_32815 F511_11859 F511_27717 F511_12846 F511_23983 F511_24308 F511_12358 F511_24735 F511_12783 F511_03671 F511_24618 F511_36049 F511_20103 F511_08750
F511_02825 F511_21947 F511_34780 F511_09736 F511_02544 F511_07195 F511_06698 F511_19366 F511_19661

Regulon: F511_06360 targets
